# Chromatin organisation > chromatin structure > structure modulation > regulatory factor (DEK)

Organism: Aegilops tauschii
Source: MapMan bin assignment (PLAZA 5.0)

Genes assigned to this bin (3):
- AET3Gv20040900
- AET4Gv20336600
- AET3Gv20970900

Identifier: 12.1.4.1
Parent bin: Chromatin organisation > chromatin structure > structure modulation
